Ethylene mediated signaling

Organism: Pinus taeda
Source: Plant Reactome R-PTA-5225756; GO: ethylene-activated signaling pathway (GO:0009873)

Inferred computationally, by protein orthology, from the curated rice pathway; names of forms and residue numbers follow that pathway's proteins.

Parent pathway: Ethylene biosynthesis and signaling

Steps:

(1) Transcription of OsETR2
Outputs: PITA_000005269-RA
Compartment: nucleoplasm
Activated by: Homologues of OsERF1
Where:
  Homologues of OsERF1 = any of PITA_000080371-RA, PITA_000049469-RA, PITA_000076949-RA, PITA_000046214-RA, PITA_000070804-RA, PITA_000035658-RA, PITA_000069013-RA, PITA_000054228-RA, PITA_000067547-RA, PITA_000040628-RA, PITA_000091489-RA, PITA_000015886-RA, PITA_000083891-RA, PITA_000039502-RA, PITA_000054453-RA, PITA_000060217-RA, PITA_000000277-RA, PITA_000015881-RA, PITA_000068812-RA, PITA_000090657-RA, PITA_000039501-RA

Members (22): PITA_000000277-RA, PITA_000005269-RA, PITA_000015881-RA, PITA_000015886-RA, PITA_000035658-RA, PITA_000039501-RA, PITA_000039502-RA, PITA_000040628-RA, PITA_000046214-RA, PITA_000049469-RA, PITA_000054228-RA, PITA_000054453-RA, PITA_000060217-RA, PITA_000067547-RA, PITA_000068812-RA, PITA_000069013-RA, PITA_000070804-RA, PITA_000076949-RA, PITA_000080371-RA, PITA_000083891-RA, PITA_000090657-RA, PITA_000091489-RA